Pyruvate oxidation in Candidatus Nitrotoga arctica 6680

Genome GCF_918378365.1 (Betaproteobacteria); 2 of 10 orthologous groups present.

- AceF, Pyruvate/2-oxoglutarate dehydrogenase complex, dihydrolipoamide acyltransferase (E2) component (COG0508; EC 2.3.1.12): MKZ32_RS00975 (WP_239795554.1, 424 aa), MKZ32_RS11520 (WP_239797397.1, 386 aa), MKZ32_RS12940 (WP_239797649.1, 625 aa)
- AceE, Pyruvate dehydrogenase complex, dehydrogenase (E1) component (COG2609; EC 1.2.4.1): MKZ32_RS00980 (WP_239795555.1, 886 aa)
Not found in this genome: AcoB (COG0022), PorA (COG0674), PorB (COG1013), PorG (COG1014), AcoA (COG1071), PorD (COG1144), PflD (COG1882), PDC1 (COG3961)
